One subsystem of Planktothrix_mougeotii_NIVA-CYA_405_net_KBase_model (jackmeersman/ComputationalBiologyResearch), a genome-scale metabolic model of Planktothrix mougeotii: 98 reactions and 117 genes.
The model file names no subsystems; reactions are grouped by the subsystem or pathway that their identifiers have in BiGG, VMH, KEGG or MetaCyc, so a group may be only a fragment of its pathway.

reaction | equation | compartment | EC | gene rule | PMID
ADNt2r | H+ [extracellular_0] + Adenosine [extracellular_0] ⇌ H+ [cytosol_0] + Adenosine [cytosol_0] | several | - | kb|g.215939.CDS.406 or kb|g.215939.CDS.3889 | -
Lead (Pb+2) ABC transporter | H2O [cytosol_0] + ATP [cytosol_0] + Pb [cytosol_0] → ADP [cytosol_0] + Phosphate [cytosol_0] + H+ [cytosol_0] + Pb [extracellular_0] | several | - | kb|g.215939.CDS.2047 or kb|g.215939.CDS.1691 or kb|g.215939.CDS.1068 or kb|g.215939.CDS.4948 | -
oligopeptide transporting ATPase | H2O [cytosol_0] + ATP [cytosol_0] + L-alanylglycine [extracellular_0] → ADP [cytosol_0] + Phosphate [cytosol_0] + H+ [cytosol_0] + L-alanylglycine [cytosol_0] | several | 3.6.3.23, 3.A.1.5.- | ((kb|g.215939.CDS.1380 or kb|g.215939.CDS.1464 or kb|g.215939.CDS.412)) or ((kb|g.215939.CDS.3032 or kb|g.215939.CDS.3276 or kb|g.215939.CDS.2456)) or ((kb|g.215939.CDS.3500)) or ((kb|g.215939.CDS.787 or kb|g.215939.CDS.1999 or kb|g.215939.CDS.4244)) | -
deoxyuridine transport in via proton symport | H+ [extracellular_0] + Deoxyuridine [extracellular_0] ⇌ H+ [cytosol_0] + Deoxyuridine [cytosol_0] | several | - | kb|g.215939.CDS.406 or kb|g.215939.CDS.3889 | -
Dipeptide transport via ABC system (ala-thr) | H2O [cytosol_0] + ATP [cytosol_0] + ala-L-Thr-L [extracellular_0] → ADP [cytosol_0] + Phosphate [cytosol_0] + H+ [cytosol_0] + ala-L-Thr-L [cytosol_0] | several | 3.A.1.5.- | ((kb|g.215939.CDS.412 or kb|g.215939.CDS.1464 or kb|g.215939.CDS.1380)) or ((kb|g.215939.CDS.2456 or kb|g.215939.CDS.3032 or kb|g.215939.CDS.3276)) or ((kb|g.215939.CDS.3500)) or ((kb|g.215939.CDS.787 or kb|g.215939.CDS.4244 or kb|g.215939.CDS.1999)) | -
phosphate ABC transporter permease protein | PPi [cytosol_0] + H+ [cytosol_0] → PPi [extracellular_0] + H+ [extracellular_0] | several | - | kb|g.215939.CDS.492 | -
Dipeptide transport via ABC system (ala-glu) | H2O [cytosol_0] + ATP [cytosol_0] + ala-L-glu-L [extracellular_0] → ADP [cytosol_0] + Phosphate [cytosol_0] + H+ [cytosol_0] + ala-L-glu-L [cytosol_0] | several | 3.A.1.5.- | ((kb|g.215939.CDS.1380 or kb|g.215939.CDS.1464 or kb|g.215939.CDS.412)) or ((kb|g.215939.CDS.3276 or kb|g.215939.CDS.3032 or kb|g.215939.CDS.2456)) or ((kb|g.215939.CDS.3500)) or ((kb|g.215939.CDS.1999 or kb|g.215939.CDS.4244 or kb|g.215939.CDS.787)) | -
Cadmium translocating P type ATPase | H2O [cytosol_0] + ATP [cytosol_0] + Cd2+ [cytosol_0] → ADP [cytosol_0] + Phosphate [cytosol_0] + H+ [cytosol_0] + Cd2+ [extracellular_0] | several | 3.6.3.3, 3.6.3.46, 3.A.3.-.- | kb|g.215939.CDS.4948 or kb|g.215939.CDS.2047 or kb|g.215939.CDS.1691 or kb|g.215939.CDS.1068 | -
cadminum transport out via antiport | H+ [extracellular_0] + K+ [extracellular_0] + Cd2+ [cytosol_0] ⇌ H+ [cytosol_0] + K+ [cytosol_0] + Cd2+ [extracellular_0] | several | - | kb|g.215939.CDS.3689 | -
INSt2r | H+ [extracellular_0] + Inosine [extracellular_0] ⇌ H+ [cytosol_0] + Inosine [cytosol_0] | several | - | kb|g.215939.CDS.3889 or kb|g.215939.CDS.406 | -
H2Ot5 | H2O [cytosol_0] → H2O [extracellular_0] | several | - | unknown gene | -
Naglutamate symport | L-Glutamate [extracellular_0] + Na+ [extracellular_0] ⇌ L-Glutamate [cytosol_0] + Na+ [cytosol_0] | several | - | kb|g.215939.CDS.4521 | -
Transport of cytidine extracellular | H+ [extracellular_0] + Cytidine [extracellular_0] ⇌ H+ [cytosol_0] + Cytidine [cytosol_0] | several | - | kb|g.215939.CDS.406 or kb|g.215939.CDS.3889 | -
calcium transport in/out via proton antiporter | Ca2+ [cytosol_0] + H+ [extracellular_0] ⇌ Ca2+ [extracellular_0] + H+ [cytosol_0] | several | 2.A.19.-.- | kb|g.215939.CDS.4016 | -
NAD(P) transhydrogenase | NADH [cytosol_0] + NADP [cytosol_0] + 2 H+ [extracellular_0] ⇌ NAD [cytosol_0] + NADPH [cytosol_0] + 2 H+ [cytosol_0] | several | 1.6.1.1 | (kb|g.215939.CDS.2935 or kb|g.215939.CDS.2247) and (kb|g.215939.CDS.2554) | -
nonpolar amino acid transporting ATPase | H2O [cytosol_0] + ATP [cytosol_0] + L-Leucine [extracellular_0] → ADP [cytosol_0] + Phosphate [cytosol_0] + H+ [cytosol_0] + L-Leucine [cytosol_0] | several | 3.6.3.22 | ((kb|g.215939.CDS.1245)) or ((kb|g.215939.CDS.2407)) or ((kb|g.215939.CDS.1675)) or ((kb|g.215939.CDS.1544)) or ((kb|g.215939.CDS.1721)) | -
Transport of thymidine extracellular | H+ [extracellular_0] + Thymidine [extracellular_0] ⇌ H+ [cytosol_0] + Thymidine [cytosol_0] | several | - | kb|g.215939.CDS.3889 or kb|g.215939.CDS.406 | -
oligopeptide transporting ATPase | H2O [cytosol_0] + ATP [cytosol_0] + Cys-Gly [extracellular_0] → ADP [cytosol_0] + Phosphate [cytosol_0] + H+ [cytosol_0] + Cys-Gly [cytosol_0] | several | 3.6.3.23, 3.A.1.5.- | ((kb|g.215939.CDS.412 or kb|g.215939.CDS.1464 or kb|g.215939.CDS.1380)) or ((kb|g.215939.CDS.2456 or kb|g.215939.CDS.3276 or kb|g.215939.CDS.3032)) or ((kb|g.215939.CDS.3500)) or ((kb|g.215939.CDS.787 or kb|g.215939.CDS.4244 or kb|g.215939.CDS.1999)) | -
Ammonia transport via diffusion | NH3 [extracellular_0] ⇌ NH3 [cytosol_0] | several | - | kb|g.215939.CDS.3304 or kb|g.215939.CDS.1095 or kb|g.215939.CDS.1853 | -
hexanesulfonate transport via ABC system | H2O [cytosol_0] + ATP [cytosol_0] + hexanesulfonate [extracellular_0] → ADP [cytosol_0] + Phosphate [cytosol_0] + H+ [cytosol_0] + hexanesulfonate [cytosol_0] | several | - | (kb|g.215939.CDS.4004) and (kb|g.215939.CDS.1027 or kb|g.215939.CDS.4148) and (kb|g.215939.CDS.4376) | -
iron (II) transport via ABC system | H2O [cytosol_0] + ATP [cytosol_0] + Fe2+ [extracellular_0] → ADP [cytosol_0] + Phosphate [cytosol_0] + H+ [cytosol_0] + Fe2+ [cytosol_0] | several | - | kb|g.215939.CDS.561 or kb|g.215939.CDS.597 | -
oligopeptide transporting ATPase | H2O [cytosol_0] + ATP [cytosol_0] + Gly-Met [extracellular_0] → ADP [cytosol_0] + Phosphate [cytosol_0] + H+ [cytosol_0] + Gly-Met [cytosol_0] | several | 3.6.3.23, 3.A.1.5.- | ((kb|g.215939.CDS.1380 or kb|g.215939.CDS.412 or kb|g.215939.CDS.1464)) or ((kb|g.215939.CDS.3032 or kb|g.215939.CDS.3276 or kb|g.215939.CDS.2456)) or ((kb|g.215939.CDS.3500)) or ((kb|g.215939.CDS.787 or kb|g.215939.CDS.1999 or kb|g.215939.CDS.4244)) | -
phosphate transporting ATPase | H2O [cytosol_0] + ATP [cytosol_0] + Phosphate [extracellular_0] ⇌ ADP [cytosol_0] + 2 Phosphate [cytosol_0] + H+ [cytosol_0] | several | 3.6.3.27, 3.A.1.7.-, 7.3.2.1 | (kb|g.215939.CDS.85 or kb|g.215939.CDS.2333) and (kb|g.215939.CDS.2253 or kb|g.215939.CDS.643) and (kb|g.215939.CDS.2692 or kb|g.215939.CDS.281) and (kb|g.215939.CDS.3048 or kb|g.215939.CDS.764 or kb|g.215939.CDS.2010) | -
cytochrome oxidase bo3 (ubiquinol-8: 2.5 protons) | 0.5 O2 [cytosol_0] + 2.5 H+ [cytosol_0] + Ubiquinol-8 [cytosol_0] → H2O [cytosol_0] + 2.5 H+ [extracellular_0] + Ubiquinone-8 [cytosol_0] | several | - | kb|g.215939.CDS.5173 | -
Transport of deoxyadenosine extracellular | H+ [extracellular_0] + Deoxyadenosine [extracellular_0] ⇌ H+ [cytosol_0] + Deoxyadenosine [cytosol_0] | several | - | kb|g.215939.CDS.3889 or kb|g.215939.CDS.406 | -
Uridine permease | H+ [extracellular_0] + Uridine [extracellular_0] ⇌ H+ [cytosol_0] + Uridine [cytosol_0] | several | - | kb|g.215939.CDS.406 or kb|g.215939.CDS.3889 | -
oligopeptide transporting ATPase | H2O [cytosol_0] + ATP [cytosol_0] + ala-L-asp-L [extracellular_0] → ADP [cytosol_0] + Phosphate [cytosol_0] + H+ [cytosol_0] + ala-L-asp-L [cytosol_0] | several | 3.6.3.23, 3.A.1.5.- | ((kb|g.215939.CDS.412 or kb|g.215939.CDS.1464 or kb|g.215939.CDS.1380)) or ((kb|g.215939.CDS.3276 or kb|g.215939.CDS.3032 or kb|g.215939.CDS.2456)) or ((kb|g.215939.CDS.3500)) or ((kb|g.215939.CDS.787 or kb|g.215939.CDS.1999 or kb|g.215939.CDS.4244)) | -
Transport of deoxycytidine extracellular | H+ [extracellular_0] + Deoxycytidine [extracellular_0] ⇌ H+ [cytosol_0] + Deoxycytidine [cytosol_0] | several | - | kb|g.215939.CDS.406 or kb|g.215939.CDS.3889 | -
NADH dehydrogenase (demethylmenaquinone-8 & 2.8 protons) | NADH [cytosol_0] + 3.8 H+ [cytosol_0] + 2-Demethylmenaquinone 8 [cytosol_0] ⇌ NAD [cytosol_0] + 2.8 H+ [extracellular_0] + 2-Demethylmenaquinol 8 [cytosol_0] | several | 1.6.5.3 | (kb|g.215939.CDS.4382 or kb|g.215939.CDS.4400) and (kb|g.215939.CDS.4007) and (kb|g.215939.CDS.775) and (kb|g.215939.CDS.3990) and (kb|g.215939.CDS.4184) and (kb|g.215939.CDS.4040) | -
ethanesulfonate transport via ABC system | H2O [cytosol_0] + ATP [cytosol_0] + ethanesulfonate [extracellular_0] → ADP [cytosol_0] + Phosphate [cytosol_0] + H+ [cytosol_0] + ethanesulfonate [cytosol_0] | several | - | (kb|g.215939.CDS.4376) and (kb|g.215939.CDS.4004) and (kb|g.215939.CDS.4148 or kb|g.215939.CDS.1027) | -
ATP phosphohydrolase taurine importing | H2O [cytosol_0] + ATP [cytosol_0] + Taurine [extracellular_0] → ADP [cytosol_0] + Phosphate [cytosol_0] + H+ [cytosol_0] + Taurine [cytosol_0] | several | 3.6.3.36, 3.A.1.17.- | (kb|g.215939.CDS.4376) and (kb|g.215939.CDS.1027 or kb|g.215939.CDS.4148) and (kb|g.215939.CDS.4004) | -
Gly-Phe ABC transporters | H2O [cytosol_0] + ATP [cytosol_0] + Gly-Phe [extracellular_0] → ADP [cytosol_0] + Phosphate [cytosol_0] + H+ [cytosol_0] + Gly-Phe [cytosol_0] | several | 3.A.1.5.- | ((kb|g.215939.CDS.1380 or kb|g.215939.CDS.1464 or kb|g.215939.CDS.412)) or ((kb|g.215939.CDS.2456 or kb|g.215939.CDS.3032 or kb|g.215939.CDS.3276)) or ((kb|g.215939.CDS.3500)) or ((kb|g.215939.CDS.787 or kb|g.215939.CDS.4244 or kb|g.215939.CDS.1999)) | -
spermidine transport via ABC system | H2O [cytosol_0] + ATP [cytosol_0] + Spermidine [extracellular_0] → ADP [cytosol_0] + Phosphate [cytosol_0] + H+ [cytosol_0] + Spermidine [cytosol_0] | several | 3.6.3.31 | (kb|g.215939.CDS.1814 or kb|g.215939.CDS.1591) and (kb|g.215939.CDS.3707 or kb|g.215939.CDS.1503 or kb|g.215939.CDS.1982) and (kb|g.215939.CDS.3873 or kb|g.215939.CDS.1806) and (kb|g.215939.CDS.1270 or kb|g.215939.CDS.3562) | -
Gly-Cys ABC transporters | H2O [cytosol_0] + ATP [cytosol_0] + Gly-Cys [extracellular_0] → ADP [cytosol_0] + Phosphate [cytosol_0] + H+ [cytosol_0] + Gly-Cys [cytosol_0] | several | 3.A.1.5.- | ((kb|g.215939.CDS.1380 or kb|g.215939.CDS.412 or kb|g.215939.CDS.1464)) or ((kb|g.215939.CDS.2456 or kb|g.215939.CDS.3276 or kb|g.215939.CDS.3032)) or ((kb|g.215939.CDS.3500)) or ((kb|g.215939.CDS.1999 or kb|g.215939.CDS.4244 or kb|g.215939.CDS.787)) | -
deoxyguanosine transport in via proton symport | H+ [extracellular_0] + Deoxyguanosine [extracellular_0] ⇌ H+ [cytosol_0] + Deoxyguanosine [cytosol_0] | several | - | kb|g.215939.CDS.406 or kb|g.215939.CDS.3889 | -
putrescine transport via ABC system | H2O [cytosol_0] + ATP [cytosol_0] + Putrescine [extracellular_0] → ADP [cytosol_0] + Phosphate [cytosol_0] + H+ [cytosol_0] + Putrescine [cytosol_0] | several | 3.6.3.31 | (kb|g.215939.CDS.1591 or kb|g.215939.CDS.1814) and (kb|g.215939.CDS.1982 or kb|g.215939.CDS.1503 or kb|g.215939.CDS.3707) and (kb|g.215939.CDS.3562 or kb|g.215939.CDS.1270) and (kb|g.215939.CDS.3873 or kb|g.215939.CDS.1806) | -
NADH dehydrogenase (ubiquinone-8 & 3.5 protons) | NADH [cytosol_0] + 4.5 H+ [cytosol_0] + Ubiquinone-8 [cytosol_0] ⇌ NAD [cytosol_0] + 3.5 H+ [extracellular_0] + Ubiquinol-8 [cytosol_0] | several | 1.6.5.3 | ((kb|g.215939.CDS.4382 or kb|g.215939.CDS.4400) and (kb|g.215939.CDS.3990) and (kb|g.215939.CDS.775) and (kb|g.215939.CDS.4007) and (kb|g.215939.CDS.4040) and (kb|g.215939.CDS.4184)) or ((kb|g.215939.CDS.2607)) | -
oligopeptide transporting ATPase | H2O [cytosol_0] + ATP [cytosol_0] + Gly-Gln [extracellular_0] → ADP [cytosol_0] + Phosphate [cytosol_0] + H+ [cytosol_0] + Gly-Gln [cytosol_0] | several | 3.6.3.23, 3.A.1.5.- | ((kb|g.215939.CDS.412 or kb|g.215939.CDS.1464 or kb|g.215939.CDS.1380)) or ((kb|g.215939.CDS.2456 or kb|g.215939.CDS.3032 or kb|g.215939.CDS.3276)) or ((kb|g.215939.CDS.3500)) or ((kb|g.215939.CDS.787 or kb|g.215939.CDS.4244 or kb|g.215939.CDS.1999)) | -
deoxyinosine transport in via proton symport | H+ [extracellular_0] + Deoxyinosine [extracellular_0] ⇌ H+ [cytosol_0] + Deoxyinosine [cytosol_0] | several | - | kb|g.215939.CDS.3889 or kb|g.215939.CDS.406 | -
ATP phosphohydrolase disaccharide importing | H2O [cytosol_0] + ATP [cytosol_0] + Amylotriose [extracellular_0] → ADP [cytosol_0] + Phosphate [cytosol_0] + H+ [cytosol_0] + Amylotriose [cytosol_0] | several | 3.6.3.18 | (kb|g.215939.CDS.757) and (kb|g.215939.CDS.1242 or kb|g.215939.CDS.704) and (kb|g.215939.CDS.519) and (kb|g.215939.CDS.658) | -
ATP phosphohydrolase polar amino acid importing | H2O [cytosol_0] + ATP [cytosol_0] + L-Aspartate [extracellular_0] → ADP [cytosol_0] + Phosphate [cytosol_0] + L-Aspartate [cytosol_0] + H+ [cytosol_0] | several | 3.6.3.21 | kb|g.215939.CDS.4676 | -
K importing ATPase | H2O [cytosol_0] + ATP [cytosol_0] + K+ [extracellular_0] → ADP [cytosol_0] + Phosphate [cytosol_0] + H+ [cytosol_0] + K+ [cytosol_0] | several | 3.6.3.10, 3.6.3.12, 7.2.2.d | ((kb|g.215939.CDS.2886)) or ((kb|g.215939.CDS.2750)) or ((kb|g.215939.CDS.2793)) | -
Maltose-ABC transport | H2O [cytosol_0] + ATP [cytosol_0] + Maltose [extracellular_0] → ADP [cytosol_0] + Phosphate [cytosol_0] + H+ [cytosol_0] + Maltose [cytosol_0] | several | 3.6.3.18, 3.6.3.19, 3.A.1.1.- | ((kb|g.215939.CDS.757)) or ((kb|g.215939.CDS.704 or kb|g.215939.CDS.1242) and (kb|g.215939.CDS.519) and (kb|g.215939.CDS.658)) | -
L-lactate reversible transport via proton symport | H+ [extracellular_0] + L-Lactate [extracellular_0] ⇌ H+ [cytosol_0] + L-Lactate [cytosol_0] | several | - | kb|g.215939.CDS.4585 | -
Arsenate transporter | Arsenate [cytosol_0] → Arsenate [extracellular_0] | several | - | kb|g.215939.CDS.1777 | -
ATP phosphohydrolase polar amino acid importing | H2O [cytosol_0] + ATP [cytosol_0] + L-Glutamate [extracellular_0] → ADP [cytosol_0] + Phosphate [cytosol_0] + L-Glutamate [cytosol_0] + H+ [cytosol_0] | several | 3.6.3.21 | kb|g.215939.CDS.4676 | -
Isethionate transport via ABC system | H2O [cytosol_0] + ATP [cytosol_0] + Isethionate [extracellular_0] → ADP [cytosol_0] + Phosphate [cytosol_0] + H+ [cytosol_0] + Isethionate [cytosol_0] | several | - | (kb|g.215939.CDS.4376) and (kb|g.215939.CDS.4148 or kb|g.215939.CDS.1027) and (kb|g.215939.CDS.4004) | -
butanesulfonate transport via ABC system | H2O [cytosol_0] + ATP [cytosol_0] + butanesulfonate [extracellular_0] → ADP [cytosol_0] + Phosphate [cytosol_0] + H+ [cytosol_0] + butanesulfonate [cytosol_0] | several | - | (kb|g.215939.CDS.4004) and (kb|g.215939.CDS.1027 or kb|g.215939.CDS.4148) and (kb|g.215939.CDS.4376) | -
Glycine betaine transport via ABC system | H2O [cytosol_0] + ATP [cytosol_0] + BET [extracellular_0] → ADP [cytosol_0] + Phosphate [cytosol_0] + H+ [cytosol_0] + BET [cytosol_0] | several | 3.A.1.12.- | kb|g.215939.CDS.1749 | -
Inorganic phosphate transporter | Phosphate [cytosol_0] + H+ [cytosol_0] → Phosphate [extracellular_0] + H+ [extracellular_0] | several | 2.A.20.-.- | kb|g.215939.CDS.492 | -
Gly-Try ABC transporters | H2O [cytosol_0] + ATP [cytosol_0] + Gly-Tyr [extracellular_0] → ADP [cytosol_0] + Phosphate [cytosol_0] + H+ [cytosol_0] + Gly-Tyr [cytosol_0] | several | 3.A.1.5.- | ((kb|g.215939.CDS.1464 or kb|g.215939.CDS.412 or kb|g.215939.CDS.1380)) or ((kb|g.215939.CDS.2456 or kb|g.215939.CDS.3032 or kb|g.215939.CDS.3276)) or ((kb|g.215939.CDS.3500)) or ((kb|g.215939.CDS.787 or kb|g.215939.CDS.4244 or kb|g.215939.CDS.1999)) | -
sulfate transporting ATPase | H2O [cytosol_0] + ATP [cytosol_0] + Sulfate [extracellular_0] → ADP [cytosol_0] + Phosphate [cytosol_0] + Sulfate [cytosol_0] + H+ [cytosol_0] | several | 3.6.3.25 | (kb|g.215939.CDS.1744) and (kb|g.215939.CDS.4219 or kb|g.215939.CDS.2577 or kb|g.215939.CDS.1011) and (kb|g.215939.CDS.1555) and (kb|g.215939.CDS.1445) | -
sulfate transport in via proton symport | Sulfate [extracellular_0] + H+ [extracellular_0] ⇌ Sulfate [cytosol_0] + H+ [cytosol_0] | several | 2.A.53.-.- | kb|g.215939.CDS.4391 | -
ATP phosphohydrolase ferric ion transporting | H2O [cytosol_0] + ATP [cytosol_0] + fe3 [extracellular_0] → ADP [cytosol_0] + Phosphate [cytosol_0] + H+ [cytosol_0] + fe3 [cytosol_0] | several | 3.6.3.30, 7.2.2.e | unknown gene | -
Proton sodium antiport | H+ [cytosol_0] + Na+ [extracellular_0] ⇌ H+ [extracellular_0] + Na+ [cytosol_0] | several | - | ((kb|g.215939.CDS.1208 or kb|g.215939.CDS.3924)) or ((kb|g.215939.CDS.1153 or kb|g.215939.CDS.3033)) or ((kb|g.215939.CDS.1153 or kb|g.215939.CDS.3033)) | -
nonpolar amino acid transporting ATPase | H2O [cytosol_0] + ATP [cytosol_0] + L-Proline [extracellular_0] → ADP [cytosol_0] + Phosphate [cytosol_0] + H+ [cytosol_0] + L-Proline [cytosol_0] | several | 3.6.3.22 | kb|g.215939.CDS.1749 | -
cobalt transport in/out via permease (no H+) | Co2+ [cytosol_0] ⇌ Co2+ [extracellular_0] | several | - | kb|g.215939.CDS.5095 | -
Nitrate reductase (Ubiquinol-8) | 2 H+ [cytosol_0] + Nitrate [cytosol_0] + Ubiquinol-8 [cytosol_0] → H2O [cytosol_0] + 2 H+ [extracellular_0] + Nitrite [cytosol_0] + Ubiquinone-8 [cytosol_0] | several | 1.7.99.4 | kb|g.215939.CDS.3421 | -
Nitrate reductase (Menaquinol-8) | 2 H+ [cytosol_0] + Nitrate [cytosol_0] + Menaquinol 8 [cytosol_0] ⇌ H2O [cytosol_0] + 2 H+ [extracellular_0] + Nitrite [cytosol_0] + Menaquinone 8 [cytosol_0] | several | - | kb|g.215939.CDS.3421 | -
NADH dehydrogenase (menaquinone-8 & 2 protons) | NADH [cytosol_0] + 3 H+ [cytosol_0] + Menaquinone 8 [cytosol_0] → NAD [cytosol_0] + 2 H+ [extracellular_0] + Menaquinol 8 [cytosol_0] | several | 1.6.5.3 | (kb|g.215939.CDS.4382 or kb|g.215939.CDS.4400) and (kb|g.215939.CDS.3990) and (kb|g.215939.CDS.775) and (kb|g.215939.CDS.4007) and (kb|g.215939.CDS.4040) and (kb|g.215939.CDS.4184) | -
cytochrome oxidase bd (menaquinol-8: 2 protons) | 0.5 O2 [cytosol_0] + 2 H+ [cytosol_0] + Menaquinol 8 [cytosol_0] → H2O [cytosol_0] + 2 H+ [extracellular_0] + Menaquinone 8 [cytosol_0] | several | - | kb|g.215939.CDS.5173 | -
chlorideion transport out via diffusion | Cl- [cytosol_0] ⇌ Cl- [extracellular_0] | several | - | kb|g.215939.CDS.3931 or kb|g.215939.CDS.992 | -
Mercury (Hg+2) ABC transporter | H2O [cytosol_0] + ATP [cytosol_0] + Hg2+ [cytosol_0] → ADP [cytosol_0] + Phosphate [cytosol_0] + H+ [cytosol_0] + Hg2+ [extracellular_0] | several | - | kb|g.215939.CDS.4948 or kb|g.215939.CDS.1068 or kb|g.215939.CDS.1691 or kb|g.215939.CDS.2047 | -
oligopeptide transporting ATPase | H2O [cytosol_0] + ATP [cytosol_0] + Ala-Leu [extracellular_0] → ADP [cytosol_0] + Phosphate [cytosol_0] + H+ [cytosol_0] + Ala-Leu [cytosol_0] | several | 3.6.3.23, 3.A.1.5.- | ((kb|g.215939.CDS.1464 or kb|g.215939.CDS.412 or kb|g.215939.CDS.1380)) or ((kb|g.215939.CDS.2456 or kb|g.215939.CDS.3032 or kb|g.215939.CDS.3276)) or ((kb|g.215939.CDS.3500)) or ((kb|g.215939.CDS.787 or kb|g.215939.CDS.4244 or kb|g.215939.CDS.1999)) | -
cysteate transport via ABC system | H2O [cytosol_0] + ATP [cytosol_0] + L-Cysteate [extracellular_0] → ADP [cytosol_0] + Phosphate [cytosol_0] + H+ [cytosol_0] + L-Cysteate [cytosol_0] | several | - | (kb|g.215939.CDS.4376) and (kb|g.215939.CDS.1027 or kb|g.215939.CDS.4148) and (kb|g.215939.CDS.4004) | -
oligopeptide transporting ATPase | H2O [cytosol_0] + ATP [cytosol_0] + gly-asp-L [extracellular_0] → ADP [cytosol_0] + Phosphate [cytosol_0] + H+ [cytosol_0] + gly-asp-L [cytosol_0] | several | 3.6.3.23 | ((kb|g.215939.CDS.1380 or kb|g.215939.CDS.1464 or kb|g.215939.CDS.412)) or ((kb|g.215939.CDS.2456 or kb|g.215939.CDS.3276 or kb|g.215939.CDS.3032)) or ((kb|g.215939.CDS.3500)) or ((kb|g.215939.CDS.4244 or kb|g.215939.CDS.1999 or kb|g.215939.CDS.787)) | -
D glucose transport via PEP Pyr PTS | D-Glucose [extracellular_0] + Phosphoenolpyruvate [cytosol_0] ⇌ Pyruvate [cytosol_0] + D-glucose-6-phosphate [cytosol_0] | several | - | ((kb|g.215939.CDS.2149) and (kb|g.215939.CDS.2149)) or ((kb|g.215939.CDS.2149) and (kb|g.215939.CDS.2149)) | -
MOPS transport via ABC system | H2O [cytosol_0] + ATP [cytosol_0] + MOPS [extracellular_0] → ADP [cytosol_0] + Phosphate [cytosol_0] + H+ [cytosol_0] + MOPS [cytosol_0] | several | - | (kb|g.215939.CDS.1027 or kb|g.215939.CDS.4148) and (kb|g.215939.CDS.4004) and (kb|g.215939.CDS.4376) | -
Hypoxanthine ion-coupled transport | H+ [extracellular_0] + HYXN [extracellular_0] ⇌ H+ [cytosol_0] + HYXN [cytosol_0] | several | - | kb|g.215939.CDS.4229 | -
sulfoacetate transport via ABC system | H2O [cytosol_0] + ATP [cytosol_0] + Sulfoacetate [extracellular_0] → ADP [cytosol_0] + Phosphate [cytosol_0] + H+ [cytosol_0] + Sulfoacetate [cytosol_0] | several | - | (kb|g.215939.CDS.4004) and (kb|g.215939.CDS.1027 or kb|g.215939.CDS.4148) and (kb|g.215939.CDS.4376) | -
Dipeptide transport via ABC system (gly-pro-L) | H2O [cytosol_0] + ATP [cytosol_0] + gly-pro-L [extracellular_0] → ADP [cytosol_0] + Phosphate [cytosol_0] + H+ [cytosol_0] + gly-pro-L [cytosol_0] | several | 3.A.1.5.- | ((kb|g.215939.CDS.1380 or kb|g.215939.CDS.412 or kb|g.215939.CDS.1464)) or ((kb|g.215939.CDS.2456 or kb|g.215939.CDS.3276 or kb|g.215939.CDS.3032)) or ((kb|g.215939.CDS.3500)) or ((kb|g.215939.CDS.787 or kb|g.215939.CDS.4244 or kb|g.215939.CDS.1999)) | -
cytochrome-c oxidase (H+/e- = 2) | 0.5 O2 [cytosol_0] + 6 H+ [cytosol_0] + 2 Cytochrome c2+ [cytosol_0] ⇌ H2O [cytosol_0] + 4 H+ [extracellular_0] + 2 Cytochrome c3+ [cytosol_0] | several | 1.9.3.1 | (kb|g.215939.CDS.2975 or kb|g.215939.CDS.4242) and (kb|g.215939.CDS.4562 or kb|g.215939.CDS.3683) and (kb|g.215939.CDS.4461 or kb|g.215939.CDS.3069) | -
thiosulfate transport via ABC system | H2O [cytosol_0] + ATP [cytosol_0] + H2S2O3 [extracellular_0] → ADP [cytosol_0] + Phosphate [cytosol_0] + H+ [cytosol_0] + H2S2O3 [cytosol_0] | several | 3.6.3.25, 7.3.2.d | ((kb|g.215939.CDS.1011 or kb|g.215939.CDS.2577 or kb|g.215939.CDS.4219)) or ((kb|g.215939.CDS.1744)) | -
maltohexaose transport via ABC system | H2O [cytosol_0] + ATP [cytosol_0] + Maltohexaose [extracellular_0] → ADP [cytosol_0] + Phosphate [cytosol_0] + H+ [cytosol_0] + Maltohexaose [cytosol_0] | several | - | ((kb|g.215939.CDS.519)) or ((kb|g.215939.CDS.658)) or ((kb|g.215939.CDS.757)) or ((kb|g.215939.CDS.1242 or kb|g.215939.CDS.704)) | -
Gly-Leu ABC transporters | H2O [cytosol_0] + ATP [cytosol_0] + Gly-Leu [extracellular_0] → ADP [cytosol_0] + Phosphate [cytosol_0] + H+ [cytosol_0] + Gly-Leu [cytosol_0] | several | 3.A.1.5.- | ((kb|g.215939.CDS.1464 or kb|g.215939.CDS.412 or kb|g.215939.CDS.1380)) or ((kb|g.215939.CDS.3032 or kb|g.215939.CDS.3276 or kb|g.215939.CDS.2456)) or ((kb|g.215939.CDS.3500)) or ((kb|g.215939.CDS.787 or kb|g.215939.CDS.4244 or kb|g.215939.CDS.1999)) | -
nonpolar amino acid transporting ATPase | H2O [cytosol_0] + ATP [cytosol_0] + L-Isoleucine [extracellular_0] → ADP [cytosol_0] + Phosphate [cytosol_0] + H+ [cytosol_0] + L-Isoleucine [cytosol_0] | several | 3.6.3.22 | ((kb|g.215939.CDS.1245)) or ((kb|g.215939.CDS.2407)) or ((kb|g.215939.CDS.1675)) or ((kb|g.215939.CDS.1544)) or ((kb|g.215939.CDS.1721)) | -
Biotin ABC transporter | H2O [cytosol_0] + ATP [cytosol_0] + BIOT [extracellular_0] → ADP [cytosol_0] + Phosphate [cytosol_0] + H+ [cytosol_0] + BIOT [cytosol_0] | several | - | kb|g.215939.CDS.532 | -
potassium transport out via proton antiport | H+ [extracellular_0] + K+ [cytosol_0] ⇌ H+ [cytosol_0] + K+ [extracellular_0] | several | 2.A.37.-.- | ((kb|g.215939.CDS.4913)) or ((kb|g.215939.CDS.3703)) or ((kb|g.215939.CDS.4265)) | -
ABC type manganese permease complex | H2O [cytosol_0] + ATP [cytosol_0] + Mn2+ [extracellular_0] → ADP [cytosol_0] + Phosphate [cytosol_0] + Mn2+ [cytosol_0] + H+ [cytosol_0] | several | 3.6.3.35, 3.A.1.15.-, 7.2.2.c | kb|g.215939.CDS.2239 | -
O2 transport via diffusion | O2 [extracellular_0] ⇌ O2 [cytosol_0] | several | - | unknown gene | -
Dipeptide transport via ABC system (gly-glu) | H2O [cytosol_0] + ATP [cytosol_0] + gly-glu-L [extracellular_0] → ADP [cytosol_0] + Phosphate [cytosol_0] + H+ [cytosol_0] + gly-glu-L [cytosol_0] | several | - | ((kb|g.215939.CDS.412 or kb|g.215939.CDS.1464 or kb|g.215939.CDS.1380)) or ((kb|g.215939.CDS.2456 or kb|g.215939.CDS.3032 or kb|g.215939.CDS.3276)) or ((kb|g.215939.CDS.3500)) or ((kb|g.215939.CDS.4244 or kb|g.215939.CDS.1999 or kb|g.215939.CDS.787)) | -
methanesulfonate transport via ABC system | H2O [cytosol_0] + ATP [cytosol_0] + methanesulfonate [extracellular_0] → ADP [cytosol_0] + Phosphate [cytosol_0] + H+ [cytosol_0] + methanesulfonate [cytosol_0] | several | - | (kb|g.215939.CDS.4148 or kb|g.215939.CDS.1027) and (kb|g.215939.CDS.4004) and (kb|g.215939.CDS.4376) | -
oligopeptide transporting ATPase | H2O [cytosol_0] + ATP [cytosol_0] + Ala-Gln [extracellular_0] → ADP [cytosol_0] + Phosphate [cytosol_0] + H+ [cytosol_0] + Ala-Gln [cytosol_0] | several | 3.6.3.23, 3.A.1.5.- | ((kb|g.215939.CDS.1464 or kb|g.215939.CDS.412 or kb|g.215939.CDS.1380)) or ((kb|g.215939.CDS.2456 or kb|g.215939.CDS.3032 or kb|g.215939.CDS.3276)) or ((kb|g.215939.CDS.3500)) or ((kb|g.215939.CDS.787 or kb|g.215939.CDS.4244 or kb|g.215939.CDS.1999)) | -
ATP phosphohydrolase polar amino acid importing | H2O [cytosol_0] + ATP [cytosol_0] + L-Glutamine [extracellular_0] → ADP [cytosol_0] + Phosphate [cytosol_0] + L-Glutamine [cytosol_0] + H+ [cytosol_0] | several | 3.6.3.21, 7.4.2.1 | kb|g.215939.CDS.3803 | -
Dipeptide transport via ABC system (met-ala) | H2O [cytosol_0] + ATP [cytosol_0] + met-L-ala-L [extracellular_0] → ADP [cytosol_0] + Phosphate [cytosol_0] + H+ [cytosol_0] + met-L-ala-L [cytosol_0] | several | 3.A.1.5.- | ((kb|g.215939.CDS.1380 or kb|g.215939.CDS.412 or kb|g.215939.CDS.1464)) or ((kb|g.215939.CDS.3032 or kb|g.215939.CDS.3276 or kb|g.215939.CDS.2456)) or ((kb|g.215939.CDS.3500)) or ((kb|g.215939.CDS.787 or kb|g.215939.CDS.4244 or kb|g.215939.CDS.1999)) | -
nonpolar amino acid transporting ATPase | H2O [cytosol_0] + ATP [cytosol_0] + L-Valine [extracellular_0] → ADP [cytosol_0] + Phosphate [cytosol_0] + H+ [cytosol_0] + L-Valine [cytosol_0] | several | 3.6.3.22 | ((kb|g.215939.CDS.1245)) or ((kb|g.215939.CDS.2407)) or ((kb|g.215939.CDS.1675)) or ((kb|g.215939.CDS.1544)) or ((kb|g.215939.CDS.1721)) | -
Dipeptide transport via ABC system (gly-asn) | H2O [cytosol_0] + ATP [cytosol_0] + gly-asn-L [extracellular_0] → ADP [cytosol_0] + Phosphate [cytosol_0] + H+ [cytosol_0] + gly-asn-L [cytosol_0] | several | 3.A.1.5.- | ((kb|g.215939.CDS.412 or kb|g.215939.CDS.1464 or kb|g.215939.CDS.1380)) or ((kb|g.215939.CDS.2456 or kb|g.215939.CDS.3276 or kb|g.215939.CDS.3032)) or ((kb|g.215939.CDS.3500)) or ((kb|g.215939.CDS.4244 or kb|g.215939.CDS.1999 or kb|g.215939.CDS.787)) | -
Potassium uptake | K+ [extracellular_0] ⇌ K+ [cytosol_0] | several | 1.A.1.-.- | kb|g.215939.CDS.1989 or kb|g.215939.CDS.1871 or kb|g.215939.CDS.1412 or kb|g.215939.CDS.1534 or kb|g.215939.CDS.990 or kb|g.215939.CDS.1901 or kb|g.215939.CDS.1189 or kb|g.215939.CDS.4962 | -
oligopeptide transporting ATPase | H2O [cytosol_0] + ATP [cytosol_0] + Ala-His [extracellular_0] → ADP [cytosol_0] + Phosphate [cytosol_0] + H+ [cytosol_0] + Ala-His [cytosol_0] | several | 3.6.3.23, 3.A.1.5.- | ((kb|g.215939.CDS.1380 or kb|g.215939.CDS.412 or kb|g.215939.CDS.1464)) or ((kb|g.215939.CDS.2456 or kb|g.215939.CDS.3276 or kb|g.215939.CDS.3032)) or ((kb|g.215939.CDS.3500)) or ((kb|g.215939.CDS.4244 or kb|g.215939.CDS.1999 or kb|g.215939.CDS.787)) | -
CO2 transporter via diffusion | CO2 [extracellular_0] ⇌ CO2 [cytosol_0] | several | - | unknown gene | -
Trimetaphosphate transport in via proton symport | H+ [extracellular_0] + Thiamine phosphate [extracellular_0] → H+ [cytosol_0] + Thiamine phosphate [cytosol_0] | several | - | unknown gene | -
folate transport via proton simport | Folate [extracellular_0] + H+ [extracellular_0] → H+ [cytosol_0] + Folate [cytosol_0] | several | - | unknown gene | -
Copper transport via ABC system | H2O [cytosol_0] + ATP [cytosol_0] + Cu2+ [extracellular_0] → ADP [cytosol_0] + Phosphate [cytosol_0] + Cu2+ [cytosol_0] + H+ [cytosol_0] | several | - | kb|g.215939.CDS.4948 or kb|g.215939.CDS.2047 or kb|g.215939.CDS.1691 or kb|g.215939.CDS.1068 | -
Copper transporting ATPase | H2O [cytosol_0] + ATP [cytosol_0] + Cu2+ [cytosol_0] → ADP [cytosol_0] + Phosphate [cytosol_0] + Cu2+ [extracellular_0] + H+ [cytosol_0] | several | 3.6.3.-, 3.6.3.4, 3.A.3.-.- | kb|g.215939.CDS.4948 or kb|g.215939.CDS.1068 or kb|g.215939.CDS.1691 or kb|g.215939.CDS.2047 | -
zinc transport via ABC system | H2O [cytosol_0] + ATP [cytosol_0] + Zn2+ [extracellular_0] → ADP [cytosol_0] + Phosphate [cytosol_0] + Zn2+ [cytosol_0] + H+ [cytosol_0] | several | 3.A.1.15.-, 7.2.2.s | (kb|g.215939.CDS.1373) and (kb|g.215939.CDS.727) and (kb|g.215939.CDS.1400 or kb|g.215939.CDS.2469) | -
ZN2t4 | Zn2+ [cytosol_0] + H+ [extracellular_0] + K+ [extracellular_0] ⇌ Zn2+ [extracellular_0] + H+ [cytosol_0] + K+ [cytosol_0] | several | - | kb|g.215939.CDS.3689 | -
Mg2 importing ATPase | H2O [cytosol_0] + ATP [cytosol_0] + Mg [extracellular_0] → ADP [cytosol_0] + Phosphate [cytosol_0] + H+ [cytosol_0] + Mg [cytosol_0] | several | 3.6.3.2, 7.2.2.m | unknown gene | -
magnesium transport in/out via permease (no H+) | Mg [cytosol_0] ⇌ Mg [extracellular_0] | several | 1.A.35.-.- | kb|g.215939.CDS.5095 | -

Subsystem: Transport